UDP-sugars interconversion

Organism: Fragaria vesca subsp. Vesca
Source: Fvesca_vescaCyc enzyme list, placed on PMN pathways by enzyme name (computationally predicted pathway/genome database)

Reactions in order:
[UDP-β-L-rhamnose biosynthesis]
1. UDP-α-D-glucose => H2O + UDP-4-dehydro-6-deoxy-α-D-glucose (EC 4.2.1.76; UDP-GLUCOSE-46-DEHYDRATASE-RXN)
2. UDP-4-dehydro-6-deoxy-α-D-glucose <=> UDP-4-dehydro-β-L-rhamnose (EC 5.1.3; RXN-18332)
3. UDP-4-dehydro-β-L-rhamnose + NADPH + H+ => UDP-β-L-rhamnose + NADP+ (EC 1.1.1; RXN-10740)
[UDP-α-D-glucuronate biosynthesis (from UDP-glucose)]
4. UDP-α-D-glucose + H2O + 2 NAD+ => UDP-α-D-glucuronate + 2 NADH + 3 H+ (EC 1.1.1.22; UGD-RXN)
   enzyme: UDP-glucose 6-dehydrogenase, encoded by FvH4_7g08190, FvH4_3g02200, FvH4_3g02390, FvH4_4g30330, FvH4_5g14230
[UDP-α-D-xylose biosynthesis]
5. UDP-α-D-glucuronate + H+ => UDP-α-D-xylose + CO2 (EC 4.1.1.35; UDP-GLUCURONATE-DECARBOXYLASE-RXN)
   enzyme: UDP-xylose synthase, encoded by FvH4_2g25720, FvH4_7g22040, FvH4_3g30060, FvH4_3g35550, FvH4_4g18410, FvH4_6g07910, FvH4_6g14640, FvH4_1g22830, FvH4_1g22850, FvH4_6g23040
[UDP-D-apiose biosynthesis (from UDP-D-glucuronate)]
6. H+ + UDP-α-D-glucuronate => UDP-D-apiose + CO2 (EC 4.1.1; RXN-7770)
[UDP-α-D-galacturonate biosynthesis I (from UDP-D-glucuronate)]
7. UDP-α-D-glucuronate => UDP-α-D-galacturonate (EC 5.1.3.6; UDP-GLUCURONATE-4-EPIMERASE-RXN)
   enzyme: UDP-glucuronate 4-epimerase, encoded by FvH4_7g11540, FvH4_4g10050, FvH4_4g13320, FvH4_5g00620
[UDP-β-L-arabinose biosynthesis I (from UDP-α-D-xylose)]
8. UDP-α-D-xylose <=> UDP-β-L-arabinopyranose (EC 5.1.3.5; UDP-ARABINOSE-4-EPIMERASE-RXN)
   enzyme: UDP-xylose 4-epimerase, encoded by FvH4_6g39750, FvH4_3g11380, FvH4_5g01780

Genes (22): FvH4_7g08190, FvH4_3g02200, FvH4_3g02390, FvH4_4g30330, FvH4_5g14230, FvH4_2g25720, FvH4_7g22040, FvH4_3g30060, FvH4_3g35550, FvH4_4g18410, FvH4_6g07910, FvH4_6g14640, FvH4_1g22830, FvH4_1g22850, FvH4_6g23040, FvH4_7g11540, FvH4_4g10050, FvH4_4g13320, FvH4_5g00620, FvH4_6g39750, FvH4_3g11380, FvH4_5g01780

Identifier: PWY-5114
Pathway class: Metabolite Interconversion; UDP-sugar Biosynthesis
Sub-pathways: UDP-α-D-galacturonate biosynthesis I (from UDP-D-glucuronate); UDP-α-D-xylose biosynthesis; UDP-β-L-arabinose biosynthesis I (from UDP-α-D-xylose)
Linked pathways: UDP-α-D-galacturonate -> UDP-α-D-galacturonate biosynthesis II (from D-galacturonate); UDP-β-L-arabinopyranose -> UDP-β-L-arabinose biosynthesis II (from β-L-arabinose)
Evidence in the reference record: computational

Summary (from the reference record of this pathway):
This super-pathway shows the interconnectivity of UDP-sugars in plants. For additional details on the various sugars, see the individual subpathways.
